A KEGG organism pathway
Organism: Thermococcus guaymasensis (Prokaryotes > Archaea > Methanobacteriota > Thermococcus)
The steps and any description are KEGG's general ones. This genome's genes are matched to them by orthology.

Reaction sequence 1 (genes listed for only part of it):
1. GTP => 2,5-Diamino-6-(5-phospho-D-ribosylamino)pyrimidin-4(3H)-one. GTP + 4 H2O <=> Formate + 2,5-Diamino-6-(5-phospho-D-ribosylamino)pyrimidin-4(3H)-one + 2 Orthophosphate (R00425, EC 3.5.4.25). Catalysed by 3,4-dihydroxy 2-butanone 4-phosphate synthase / GTP cyclohydrolase II: X802_10010.
2. 2,5-Diamino-6-(5-phospho-D-ribosylamino)pyrimidin-4(3H)-one => 5-Amino-6-(5'-phosphoribosylamino)uracil. 2,5-Diamino-6-(5-phospho-D-ribosylamino)pyrimidin-4(3H)-one + H2O <=> 5-Amino-6-(5'-phosphoribosylamino)uracil + Ammonia (R03459, EC 3.5.4.26). Catalysed by diaminohydroxyphosphoribosylaminopyrimidine deaminase / 5-amino-6-(5-phosphoribosylamino)uracil reductase: X802_10000.
3. 5-Amino-6-(5'-phosphoribosylamino)uracil => 5-Amino-6-(5'-phospho-D-ribitylamino)uracil. 5-Amino-6-(5'-phospho-D-ribitylamino)uracil + NADP+ <=> 5-Amino-6-(5'-phosphoribosylamino)uracil + NADPH + H+ (R03458, EC 1.1.1.193). Catalysed by diaminohydroxyphosphoribosylaminopyrimidine deaminase / 5-amino-6-(5-phosphoribosylamino)uracil reductase: X802_10000.
4. 5-Amino-6-(5'-phospho-D-ribitylamino)uracil => 5-Amino-6-(1-D-ribitylamino)uracil. Reaction R07280. No gene is listed for this step.
5. New starting compound: D-Ribulose 5-phosphate => L-3,4-Dihydroxybutan-2-one 4-phosphate. D-Ribulose 5-phosphate <=> L-3,4-Dihydroxybutan-2-one 4-phosphate + Formate (R07281, EC 4.1.99.12). Catalysed by 3,4-dihydroxy 2-butanone 4-phosphate synthase / GTP cyclohydrolase II: X802_10010.
6. 5-Amino-6-(1-D-ribitylamino)uracil + L-3,4-Dihydroxybutan-2-one 4-phosphate => 6,7-Dimethyl-8-(D-ribityl)lumazine. 5-Amino-6-(1-D-ribitylamino)uracil + L-3,4-Dihydroxybutan-2-one 4-phosphate <=> 6,7-Dimethyl-8-(D-ribityl)lumazine + 2 H2O + Orthophosphate (R04457, EC 2.5.1.78). Catalysed by 6,7-dimethyl-8-ribityllumazine synthase: ribH (X802_10015).
7. 6,7-Dimethyl-8-(D-ribityl)lumazine => Riboflavin. 2 6,7-Dimethyl-8-(D-ribityl)lumazine <=> Riboflavin + 5-Amino-6-(1-D-ribitylamino)uracil (R00066, EC 2.5.1.9). Catalysed by riboflavin synthase: X802_10005.
8. Riboflavin => FMN. Reaction R00549. No gene is listed for this step.
9. FMN => FAD. ATP + FMN <=> Diphosphate + FAD (R00161, EC 2.7.7.2). Catalysed by FAD synthetase: X802_01965.

Further reactions:
* Riboflavin => FMN. CTP + Riboflavin <=> CDP + FMN (R08574, EC 2.7.1.161). Catalysed by riboflavin kinase, archaea type: X802_08125.
* Dimethylallyl phosphate + Reduced FMN => Prenylated FMNH2. Dimethylallyl phosphate + Reduced FMN <=> Prenylated FMNH2 + Orthophosphate (R11225, EC 2.5.1.129). Catalysed by flavin prenyltransferase: X802_08820.

Name of this pathway: Riboflavin metabolism - Thermococcus guaymasensis
KEGG pathway tgy00740
Class: Metabolism > Metabolism of cofactors and vitamins
